S-adenosyl-L-methionine biosynthesis in Trametes coccinea BRFM310

Class: Amino-acid biosynthesis. Proteins placed by automatic annotation (unreviewed entries).

Sub-pathway: S-adenosyl-L-methionine from L-methionine
Step 1 of 1: methionine adenosyltransferase (EC 2.5.1.6). Genes: PYCCODRAFT_1356704 (A0A1Y2J4P5)
  L-methionine + ATP + H2O = S-adenosyl-L-methionine + phosphate + diphosphate [RHEA:21080]

Not placed at a step:
Other members. Genes: PYCCODRAFT_1439857 (A0A1Y2IAP5)
